# Amino acid metabolism > amino acid racemization

Organism: Elaeis guineensis
Source: MapMan bin assignment (PLAZA 5.0)

Amino acid metabolism > amino acid racemization > PLP-independent amino acid racemase (2):
- p5.00_sc00067_p0041
- p5.00_sc00067_p0039

Identifier: 4.3
Parent bin: Amino acid metabolism
Child terms with annotated genes: Amino acid metabolism > amino acid racemization > PLP-independent amino acid racemase (2)
